MapMan bin: Protein biosynthesis > ribosome biogenesis > large ribosomal subunit (LSU) > LSU processome
Species: Avicennia marina
Database: MapMan bin assignment (PLAZA 5.0)
Identifier: 17.1.2.2
Parent bin: Protein biosynthesis > ribosome biogenesis > large ribosomal subunit (LSU)
Child terms with annotated genes: Protein biosynthesis > ribosome biogenesis > large ribosomal subunit (LSU) > LSU processome > pre-60S ribosomal subunit nuclear assembly (22); Protein biosynthesis > ribosome biogenesis > large ribosomal subunit (LSU) > LSU processome > pre-60S ribosomal subunit nuclear export (13); Protein biosynthesis > ribosome biogenesis > large ribosomal subunit (LSU) > LSU processome > 60S ribosomal subunit cytoplasmic maturation (8)

Protein biosynthesis > ribosome biogenesis > large ribosomal subunit (LSU) > LSU processome > pre-60S ribosomal subunit nuclear assembly (22):
- MSTRG.12622
- MSTRG.14093
- MSTRG.14095
- MSTRG.15219
- MSTRG.18152
- MSTRG.18162
- MSTRG.18384
- MSTRG.19230
- MSTRG.20029
- MSTRG.22910
- MSTRG.25068
- MSTRG.25083
- MSTRG.2635
- MSTRG.3354
- MSTRG.412
- MSTRG.5049
- MSTRG.5116
- MSTRG.5411
- MSTRG.5717
- MSTRG.5807
- MSTRG.7874
- MSTRG.9234

Protein biosynthesis > ribosome biogenesis > large ribosomal subunit (LSU) > LSU processome > pre-60S ribosomal subunit nuclear export (13):
MSTRG.10966, MSTRG.16533, MSTRG.17510, MSTRG.18993, MSTRG.19181, MSTRG.21416, MSTRG.22527, MSTRG.27, MSTRG.27469, MSTRG.5563, MSTRG.5764, MSTRG.7071, MSTRG.8548

Protein biosynthesis > ribosome biogenesis > large ribosomal subunit (LSU) > LSU processome > 60S ribosomal subunit cytoplasmic maturation (8):
- MSTRG.14497
- MSTRG.25633
- MSTRG.10400
- MSTRG.17675
- MSTRG.10894
- MSTRG.2687
- MSTRG.1382
- MSTRG.25776
